DTDP-L-rhamnose biosynthesis in Corynebacterium renale

Class: Carbohydrate biosynthesis. Proteins placed by automatic annotation (unreviewed entries).

Member: dTDP-4-dehydrorhamnose 3,5-epimerase (EC 5.1.3.13). Genes: ATK06_0355 (A0A2A9DN02)
  dTDP-4-dehydro-6-deoxy-alpha-D-glucose = dTDP-4-dehydro-beta-L-rhamnose [RHEA:16969]
Other members. Genes: ATK06_0154 (A0A2A9DL60)
